Pyruvate metabolism in unclassified Bacteroidales (metagenomic species pangenome msp_0508)
Subsystem of Gut microbiome atlas model msp_0508, a genome-scale metabolic model of unclassified Bacteroidales (metagenomic species pangenome msp_0508). It holds 10 reactions.
The model file names no subsystems; reactions are grouped by the subsystem or pathway that their identifiers have in BiGG, VMH, KEGG or MetaCyc, so a group may be only a fragment of its pathway.

1. (S)-Malate:NADP+ oxidoreductase(oxaloacetate-decarboxylating) (rxn00159), EC 1.1.1.38, 1.1.1.39, 1.1.1.40, 4.1.1.3
   NAD + L-Malate <-> NADH + CO2 + Pyruvate  (cytosol)

2. ATP:pyruvate,water phosphotransferase (rxn00147), EC 2.7.9.2
   H2O + ATP + Pyruvate -> Phosphate + AMP + Phosphoenolpyruvate + H+  (cytosol)

3. ATP:pyruvate,orthophosphate phosphotransferase (rxn00151), EC 2.7.9.1
   PPi + AMP + Phosphoenolpyruvate -> ATP + Phosphate + Pyruvate + H+  (cytosol)

4. Acetyl-CoA:formate C-acetyltransferase (rxn00157), EC 2.3.1.54
   CoA + Pyruvate -> Acetyl-CoA + Formate  (cytosol)

5. (S)-Malate:NADP+ oxidoreductase(oxaloacetate-decarboxylating) (rxn00161), EC 1.1.1.38, 1.1.1.39, 1.1.1.40, 4.1.1.3
   NADP + L-Malate <-> NADPH + CO2 + Pyruvate  (cytosol)

6. NTP:pyruvate O2-phosphotransferase (rxn01667), EC 2.7.1.40
   Phosphoenolpyruvate + NDP -> Pyruvate + NTP  (cytosol)

7. Oxaloacetate carboxy-lyase (rxn00162), EC 4.1.1.3
   Oxaloacetate + H+ -> CO2 + Pyruvate  (cytosol)

8. Acetyl adenylate:CoA ligase (AMP-forming) (rxn00176), EC 6.2.1.1
   CoA + Acetyl adenylate -> AMP + Acetyl-CoA  (cytosol)

9. Acetate:CoA ligase (AMP-forming) (rxn00226), EC 6.2.1.1
   PPi + Acetyl adenylate -> ATP + Acetate + H+  (cytosol)

10. S-(2-Hydroxyacyl)glutathione hydrolase (rxn01274), EC 3.1.2.6
   H2O + (R)-S-Lactoylglutathione -> GSH + H+ + D-Lactate  (cytosol)